# Actinomyces naeslundii FDAARGOS_1037

Carbohydrate-active enzymes of this genome, by CAZy family (locus or protein name [GenBank protein]).
Taxonomy ID: 1655
Lineage: cellular organisms; Bacteria; Bacillati; Actinomycetota; Actinomycetes; Actinomycetales; Actinomycetaceae; Actinomyces
Glycoside Hydrolases (GH) in 35 proteins; GlycosylTransferases (GT) in 48 proteins; Carbohydrate Esterases (CE) in 1 proteins; Carbohydrate-Binding Modules (CBM) in 7 proteins

GH1
  I6H94_09705 [QQC20227.1]
GH2
  I6H94_06410 [QQC21937.1]
GH3
  I6H94_04560 [QQC21624.1]
  I6H94_12505 [QQC22175.1]
GH13
  I6H94_05545 [QQC21795.1]
  I6H94_02750 (TreS) [QQC21990.1]
  I6H94_06540 [QQC19682.1]
  I6H94_02900 [QQC21339.1]
  I6H94_02290 [QQC21238.1]
  I6H94_08830 (TreY) [QQC20075.1]
  I6H94_02065 [QQC21198.1]
  I6H94_12450 [QQC20688.1]
  I6H94_02745 [QQC21989.1]
GH16
  I6H94_09150 [QQC20130.1]
  I6H94_07455 [QQC19839.1]
GH29
  I6H94_11030 [QQC20453.1]
GH31
  I6H94_02905 [QQC21340.1]
GH32
  I6H94_12235 [QQC20652.1]
  I6H94_09505 [QQC20191.1]
GH32+CBM38+GH32
  I6H94_07720 [QQC19887.1]
GH33
  I6H94_04355 [QQC21594.1]
  I6H94_03300 [QQC21411.1]
  I6H94_11555 (fragment) [QQC20538.1]
GH36
  I6H94_11225 [QQC20485.1]
  I6H94_06875 [QQC19741.1]
GH42
  I6H94_03295 [QQC21410.1]
GH68
  I6H94_12230 [QQC20651.1]
GH77
  I6H94_02450 (MalQ) [QQC21981.1]
GHnc
  I6H94_01055 [QQC21019.1]
  I6H94_01490 [QQC21094.1]
GT1
  I6H94_01275 [QQC21056.1]
  I6H94_10875 [QQC20426.1]
GT2
  I6H94_03645 [QQC21471.1]
  I6H94_03565 [QQC21457.1]
  I6H94_03515 [QQC21447.1]
  I6H94_03655 [QQC22007.1]
  I6H94_02110 [QQC21207.1]
  I6H94_09445 [QQC20180.1]
  I6H94_07545 [QQC19855.1]
  I6H94_00935 [QQC20998.1]
  I6H94_00925 [QQC20996.1]
  I6H94_08170 [QQC19964.1]
  I6H94_00930 [QQC20997.1]
  I6H94_03510 (fragment) [QQC21446.1]
  I6H94_06020 [QQC21868.1]
  I6H94_01460 [QQC21962.1]
GT4
  I6H94_11735 [QQC22158.1]
  I6H94_00960 [QQC21954.1]
  I6H94_03620 [QQC21467.1]
  I6H94_04695 [QQC21651.1]
  I6H94_03600 [QQC21463.1]
  I6H94_10885 [QQC20428.1]
  I6H94_08880 [QQC20082.1]
  I6H94_00965 [QQC21002.1]
  I6H94_03505 [QQC22004.1]
  I6H94_11125 [QQC20468.1]
  I6H94_11690 [QQC20561.1]
  I6H94_08365 [QQC19995.1]
  I6H94_10750 [QQC20406.1]
  I6H94_11685 [QQC20560.1]
  I6H94_02105 [QQC21206.1]
  I6H94_10360 (GlgA) [QQC20337.1]
  I6H94_03500 [QQC21445.1]
  I6H94_03615 [QQC21466.1]
  I6H94_10880 [QQC20427.1]
  I6H94_00515 (PelF) [QQC20926.1]
GT28
  I6H94_01565 [QQC21108.1]
GT35
  I6H94_02765 [QQC21314.1]
GT39
  I6H94_01090 [QQC21026.1]
GT51
  I6H94_06610 [QQC19694.1]
  I6H94_05455 [QQC21779.1]
GT87
  I6H94_05060 [QQC21714.1]
GT119
  I6H94_01570 [QQC21965.1]
  I6H94_06925 [QQC19751.1]
GT122
  I6H94_02100 [QQC21205.1]
GTnc
  I6H94_03460 [QQC21439.1]
  I6H94_03605 [QQC21464.1]
  I6H94_11745 [QQC20568.1]
CE9
  I6H94_12345 [QQC22171.1]
CBM48+GH13
  I6H94_08835 (GlgX) [QQC20076.1]
  I6H94_07210 (PulA) [QQC19796.1]
  I6H94_08825 (TreZ) [QQC20074.1]
  I6H94_02730 (GlgX) [QQC21309.1]
  I6H94_02760 (GlgB) [QQC21313.1]
CBM50
  I6H94_03365 [QQC22000.1]